A KEGG organism pathway
Organism: Calothrix sp. NIES-2098 (Prokaryotes > Bacteria > Cyanobacteriota > Calothrix)
The steps and any description are KEGG's general ones. This genome's genes are matched to them by orthology.

Reactions:
  L-4-Hydroxyphenylglycine + L-Arginine + L-Serine => Nocardicin G. 5 ATP + 3 L-4-Hydroxyphenylglycine + L-Arginine + L-Serine + H2O <=> 5 AMP + 5 Diphosphate + Nocardicin G + L-4-Hydroxyphenylglycyl-L-arginine (R10880). Catalysed by MbtH protein: NIES2098_33480.
  L-Aspartate => 4-Phospho-L-aspartate. ATP + L-Aspartate <=> ADP + 4-Phospho-L-aspartate (R00480, EC 2.7.2.4). Catalysed by aspartate kinase: NIES2098_10020.
  Sulfate => Adenylyl sulfate. ATP + Sulfate <=> Diphosphate + Adenylyl sulfate (R00529, EC 2.7.7.4). Catalysed by sulfate adenylyltransferase: sat (NIES2098_43200).
  Pyruvate + L-Aspartate 4-semialdehyde => (2S,4S)-4-Hydroxy-2,3,4,5-tetrahydrodipicolinate. L-Aspartate 4-semialdehyde + Pyruvate <=> (2S,4S)-4-Hydroxy-2,3,4,5-tetrahydrodipicolinate + H2O (R10147, EC 4.3.3.7). Catalysed by 4-hydroxy-tetrahydrodipicolinate synthase: NIES2098_58730.
  (2S,4S)-4-Hydroxy-2,3,4,5-tetrahydrodipicolinate => 2,3,4,5-Tetrahydrodipicolinate. 2,3,4,5-Tetrahydrodipicolinate + NAD+ + H2O <=> (2S,4S)-4-Hydroxy-2,3,4,5-tetrahydrodipicolinate + NADH + H+ (R04198, EC 1.17.1.8). Catalysed by 4-hydroxy-tetrahydrodipicolinate reductase: NIES2098_52360.
  (2S,4S)-4-Hydroxy-2,3,4,5-tetrahydrodipicolinate => 2,3,4,5-Tetrahydrodipicolinate. 2,3,4,5-Tetrahydrodipicolinate + NADP+ + H2O <=> (2S,4S)-4-Hydroxy-2,3,4,5-tetrahydrodipicolinate + NADPH + H+ (R04199, EC 1.17.1.8). Catalysed by 4-hydroxy-tetrahydrodipicolinate reductase: NIES2098_52360.
  (S)-4-Hydroxymandelate => 4-Hydroxyphenylglyoxylate. (S)-4-Hydroxymandelate + Oxygen <=> 4-Hydroxyphenylglyoxylate + Hydrogen peroxide (R06633, EC 1.1.3.46). Catalysed by 4-hydroxymandelate oxidase: NIES2098_15540.

Other genes on the map:
  NIES2098_58740: aspartate-semialdehyde dehydrogenase [K00133; EC 1.2.1.11]

This pathway is Monobactam biosynthesis - Calothrix sp. NIES-2098.
KEGG pathway caln00261
Class: Metabolism > Biosynthesis of other secondary metabolites

Monobactams are beta-lactam antibiotics containing a monocyclic beta-lactam nucleus, which is structurally different from penicillin and cephalosporin core structures with another fused ring. This diagram shows biosynthesis of nocardicin A, a naturally occurring monobactam, via the pentapeptide formed by condensation of L-4-hydroxyphenylglycine (L-pHPG), L-arginine and L-serine. Other naturally occurring monobactams are also shown but the biosynthetic pathway is not yet fully characterized. Sulfazecin and other 3-aminomonobactamic acid derivatives are derived from serine or threonine, and tabtoxinine-beta-lactam is a phytotoxin. Aztreonam, a synthetic monobactam originally isolated as SQ 26,180 from Chromobacterium violaceum, is the first clinically used monobactam.
